Photosystem II in Nitrospira defluvii

Genome GCA_000196815.1 (Other_Bacteria); 1 of 26 orthologous groups present.

- PsbV, Photosystem II cytochrome c550, PsbV (COG5738): NIDE0903 (CBK40667.1, 241 aa)
Not found in this genome: PsbA (COG5716), PsbB (COG5717), PsbC (COG5718), PsbD (COG5719), PsbE (COG5720), PsbF (COG5721), PsbH (COG5722), PsbI (COG5723), PsbJ (COG5724), PsbK (COG5725), PsbL (COG5726), PsbM (COG5727), PsbN (COG5728), PsbO (COG5729), PsbP (COG5730), PsbT (COG5731), PsbW (COG5732), PsbX (COG5733), PsbY (COG5734), PsbZ (COG5735), Psb27 (COG5736), PsbU (COG5737), PsbQ (COG5739), THF1 (COG5740), Ycf12 (COG5741)
